# Protein biosynthesis > organelle machinery > mitochondrial ribosome > large ribosomal subunit proteome > component mtRPL24

Organism: Medicago truncatula
Source: MapMan bin assignment (PLAZA 5.0)

Genes assigned to this bin (1):
- Medtr1g047130

Identifier: 17.7.1.1.23
Parent bin: Protein biosynthesis > organelle machinery > mitochondrial ribosome > large ribosomal subunit proteome
